Organism: Saccharolobus shibatae. Proteins placed by automatic annotation (unreviewed entries).

Sub-pathway: L-tryptophan from chorismate
Step 1 of 5: anthranilate synthase (EC 4.1.3.27). Genes: trpE (J5U22_02621, A0A8F5BWX4)
  chorismate + L-glutamine = anthranilate + pyruvate + L-glutamate + H(+) [RHEA:21732]
Step 2 of 5: anthranilate phosphoribosyltransferase (EC 2.4.2.18). Genes: trpD (J5U22_02623, A0A8F5C321)
  N-(5-phospho-beta-D-ribosyl)anthranilate + diphosphate = 5-phospho-alpha-D-ribose 1-diphosphate + anthranilate [RHEA:11768]
Step 3 of 5: phosphoribosylanthranilate isomerase (EC 5.3.1.24). Genes: trpF (J5U22_02622, A0A8F5C2S4)
  N-(5-phospho-beta-D-ribosyl)anthranilate = 1-(2-carboxyphenylamino)-1-deoxy-D-ribulose 5-phosphate [RHEA:21540]
Step 4 of 5: indole-3-glycerol-phosphate synthase (EC 4.1.1.48). Genes: trpC (J5U22_02619, A0A8F5C313)
  1-(2-carboxyphenylamino)-1-deoxy-D-ribulose 5-phosphate + H(+) = (1S,2R)-1-C-(indol-3-yl)glycerol 3-phosphate + CO2 + H2O [RHEA:23476]
Step 5 of 5: tryptophan synthase (EC 4.2.1.20). Genes: trpB (J5U22_02382, A0A8F5BWE9), trpB (J5U22_02625, A0A8F5C2U2), trpA (J5U22_02624, A0A8F5C2Z0)
  (1S,2R)-1-C-(indol-3-yl)glycerol 3-phosphate + L-serine = D-glyceraldehyde 3-phosphate + L-tryptophan + H2O [RHEA:10532]

Pathway: L-tryptophan biosynthesis (amino-acid biosynthesis) in Saccharolobus shibatae.
